Transport, extracellular in Ornithinibacillus californiensis DSM 16628
Subsystem of EMBL GEMs Ornithinibacillus californiensis DSM 16628, a genome-scale metabolic model of Ornithinibacillus californiensis DSM 16628. It holds 47 reactions and 33 genes.
The model file names no subsystems; reactions are grouped by the subsystem or pathway that their identifiers have in BiGG, VMH, KEGG or MetaCyc, so a group may be only a fragment of its pathway.

- Acetoacetate [extracellular space] + H+ [extracellular space] <-> Acetoacetate [cytosol] + H+ [cytosol]. Acetoacetate transport via proton symport, encoded by WP_047983607.1.
- Acetaldehyde [extracellular space] <-> Acetaldehyde [cytosol]. Acetaldehyde reversible transport, spontaneous (no gene).
- N-Acetylneuraminate [extracellular space] + H+ [extracellular space] -> N-Acetylneuraminate [cytosol] + H+ [cytosol]. N-acetylneuraminate proton symport, no gene assigned.
- 2-Oxoglutarate [cytosol] + L-Malate [extracellular space] <-> L-Malate [cytosol] + 2-Oxoglutarate [extracellular space]. Alpha ketoglutaratemalate transporter, encoded by WP_047983630.1.
- L-Alanine [extracellular space] + H+ [extracellular space] <-> L-Alanine [cytosol] + H+ [cytosol]. L alanine reversible transport via proton symport, encoded by WP_047983597.1 or WP_047983855.1 or WP_047984723.1.
- L-Alanine [extracellular space] + Sodium [extracellular space] -> L-Alanine [cytosol] + Sodium [cytosol]. Alanine-Sodium symporter, encoded by WP_047984723.1.
- L-Arginine [extracellular space] + H+ [extracellular space] -> L-Arginine [cytosol] + H+ [cytosol]. L arganine reversible transport via proton symport, encoded by WP_047985637.1.
- L-Arginine [extracellular space] <-> L-Arginine [cytosol]. ARGtiDF, encoded by WP_047985637.1.
- Butyrate (n-C4:0) [extracellular space] + H+ [extracellular space] <-> Butyrate (n-C4:0) [cytosol] + H+ [cytosol]. Butyrate transport via proton symport, reversible, encoded by WP_047983607.1.
- 1,5-Diaminopentane [cytosol] + H+ [extracellular space] + L-Lysine [extracellular space] -> H+ [cytosol] + L-Lysine [cytosol] + 1,5-Diaminopentane [extracellular space]. Lysine/Cadaverine antiporter, no gene assigned.
- L-Lysine [extracellular space] <-> L-Lysine [cytosol]. LYStiDF, encoded by WP_047985637.1.
- Choline [extracellular space] + H+ [extracellular space] <-> Choline [cytosol] + H+ [cytosol]. Choline transport via proton symport, encoded by WP_047983002.1.
- CO2 [extracellular space] <-> CO2 [cytosol]. CO2 transporter via diffusion, spontaneous (no gene).
- Cytidine [extracellular space] + Sodium [extracellular space] -> Cytidine [cytosol] + Sodium [cytosol]. Cytidine transport in via sodium symport, encoded by WP_047982867.1.
- Deoxyadenosine [extracellular space] + H+ [extracellular space] -> Deoxyadenosine [cytosol] + H+ [cytosol]. Deoxyadenosine transport in via proton symport, encoded by WP_047982867.1.
- Deoxycytidine [extracellular space] + H+ [extracellular space] -> Deoxycytidine [cytosol] + H+ [cytosol]. Deoxycytidine transport in via proton symport, encoded by WP_047982867.1.
- H+ [extracellular space] + D-Lactate [extracellular space] <-> H+ [cytosol] + D-Lactate [cytosol]. D lactate transport via proton symport, no gene assigned.
- ATP [cytosol] + H2O [cytosol] + Deoxyribose [extracellular space] -> ADP [cytosol] + H+ [cytosol] + Phosphate [cytosol] + Deoxyribose [cytosol]. Deoxyribose transport via ABC system, no gene assigned.
- Deoxyuridine [extracellular space] + H+ [extracellular space] -> Deoxyuridine [cytosol] + H+ [cytosol]. Deoxyuridine transport in via proton symport, encoded by WP_047982867.1.
- Ethanolamine [extracellular space] <-> Ethanolamine [cytosol]. Ethanolamine transport via diffusion  extracellular, no gene assigned.
- Glycerol [cytosol] <-> Glycerol [extracellular space]. Glycerol transport via channel, encoded by WP_047984213.1.
- Glycine [extracellular space] + H+ [extracellular space] <-> Glycine [cytosol] + H+ [cytosol]. Glycine reversible transport via proton symport, encoded by WP_047984723.1.
- Guanine [extracellular space] + H+ [extracellular space] -> Guanine [cytosol] + H+ [cytosol]. Guanine reversible transport via proton symport, encoded by WP_047983087.1 or WP_047984920.1.
- H2O [extracellular space] <-> H2O [cytosol]. H2O transport via diffusion, spontaneous (no gene).
- Hydrogen sulfide [extracellular space] <-> Hydrogen sulfide [cytosol]. H2St, spontaneous (no gene).
- H+ [extracellular space] + Hypoxanthine [extracellular space] -> H+ [cytosol] + Hypoxanthine [cytosol]. Hypoxanthine reversible transport via proton symport, encoded by WP_047983087.1 or WP_047984920.1.
- H+ [extracellular space] + Indole [extracellular space] <-> H+ [cytosol] + Indole [cytosol]. Indole transport via proton symport, reversible, no gene assigned.
- H+ [extracellular space] + Potassium [extracellular space] -> H+ [cytosol] + Potassium [cytosol]. Potassium reversible transport  via proton symport, encoded by WP_047982953.1 or (WP_047982953.1 and WP_047982971.1).
- Sodium [cytosol] + H+ [extracellular space] -> H+ [cytosol] + Sodium [extracellular space]. Sodium proton antiporter  HNA is 11, encoded by WP_047983516.1 or WP_047983847.1 or WP_047984201.1 or WP_047985215.1 or WP_047985526.1 or WP_047985529.1 or WP_047985531.1 or WP_047985532.1 or WP_047986357.1 or WP_047986359.1 or WP_047986398.1.
- 2 Sodium [cytosol] + 3 H+ [extracellular space] -> 3 H+ [cytosol] + 2 Sodium [extracellular space]. Sodium proton antiporter (H:NA is 1.5), encoded by WP_047984714.1.
- Nicotinamide [extracellular space] -> Nicotinamide [cytosol]. Nicotinamide acid uptake, no gene assigned.
- Ammonium [extracellular space] <-> Ammonium [cytosol]. Ammonia reversible transport, encoded by WP_047985901.1 (can also be spontaneous).
- O2 [extracellular space] <-> O2 [cytosol]. O2 transport  diffusion, spontaneous (no gene).
- Ornithine [extracellular space] <-> Ornithine [cytosol]. Ornithine transport via diffusion, encoded by WP_047985637.1.
- H+ [extracellular space] + (R)-Pantothenate [extracellular space] <-> H+ [cytosol] + (R)-Pantothenate [cytosol]. Pantothenate reversible transport via proton symport, encoded by WP_047985510.1.
- Sodium [extracellular space] + (R)-Pantothenate [extracellular space] <-> Sodium [cytosol] + (R)-Pantothenate [cytosol]. Pantothenate sodium symporter, encoded by WP_047983066.1.
- H+ [extracellular space] + L-Proline [extracellular space] <-> H+ [cytosol] + L-Proline [cytosol]. L proline reversible transport via proton symport, encoded by WP_047984725.1 or WP_047984785.1.
- Sodium [extracellular space] + L-Proline [extracellular space] -> Sodium [cytosol] + L-Proline [cytosol]. Na+/Proline-L symporter, encoded by WP_047984725.1.
- Sodium [extracellular space] + L-Serine [extracellular space] -> Sodium [cytosol] + L-Serine [cytosol]. L-serine via sodium symport, encoded by WP_047984600.1.
- Spermidine [cytosol] + H+ [extracellular space] -> H+ [cytosol] + Spermidine [extracellular space]. Spermidine transport out via proton antiport, encoded by WP_084710783.1.
- Sodium [extracellular space] + Thymidine [extracellular space] -> Sodium [cytosol] + Thymidine [cytosol]. Thymidine transport in via sodium symport, encoded by WP_047982867.1.
- H+ [extracellular space] + Thiamin [extracellular space] -> H+ [cytosol] + Thiamin [cytosol]. Thiamine transport in via proton symport, no gene assigned.
- Sodium [extracellular space] + L-Threonine [extracellular space] -> Sodium [cytosol] + L-Threonine [cytosol]. L-threonine  via sodium symport, encoded by WP_047984600.1.
- H+ [extracellular space] + Uridine [extracellular space] -> H+ [cytosol] + Uridine [cytosol]. Uridine transport in via proton symport, encoded by WP_047982867.1.
- Sodium [extracellular space] + Uridine [extracellular space] -> Sodium [cytosol] + Uridine [cytosol]. Uridine transport in via sodium symport, encoded by WP_047982867.1.
- Succinate [cytosol] + Citrate [extracellular space] -> Citrate [cytosol] + Succinate [extracellular space]. Citrate transport via succinate antiport, encoded by WP_047983630.1.
- H+ [extracellular space] + Succinate [extracellular space] <-> H+ [cytosol] + Succinate [cytosol]. Succinate transport via proton symport, encoded by WP_047984241.1.